# Protein translocation > chloroplast > inner envelope TIC translocation system > AAA-ATPase motor complex > FtsH12-FtsHi subcomplex

Organism: Calamus simplicifolius
Source: MapMan bin assignment (PLAZA 5.0)

Protein translocation > chloroplast > inner envelope TIC translocation system > AAA-ATPase motor complex > FtsH12-FtsHi subcomplex > component FtsH12 (1):
CALSI_Maker00040396

Protein translocation > chloroplast > inner envelope TIC translocation system > AAA-ATPase motor complex > FtsH12-FtsHi subcomplex > component FtsHi (3):
CALSI_Maker00011411 CALSI_Maker00033153 CALSI_Maker00041964

Identifier: 23.1.3.4.1
Parent bin: Protein translocation > chloroplast > inner envelope TIC translocation system > AAA-ATPase motor complex
Child terms with annotated genes: Protein translocation > chloroplast > inner envelope TIC translocation system > AAA-ATPase motor complex > FtsH12-FtsHi subcomplex > component FtsH12 (1); Protein translocation > chloroplast > inner envelope TIC translocation system > AAA-ATPase motor complex > FtsH12-FtsHi subcomplex > component FtsHi (3)
